AMP biosynthesis via de novo pathway in Planotetraspora kaengkrachanensis

Class: Purine metabolism. Proteins placed by automatic annotation (unreviewed entries).

Sub-pathway: AMP from IMP
Step 1 of 2: adenylosuccinate synthase (EC 6.3.4.4). Genes: purA (Pka01_39210, A0A8J3PTD5)
  IMP + L-aspartate + GTP = N(6)-(1,2-dicarboxyethyl)-AMP + GDP + phosphate + 2 H(+) [RHEA:15753]
Step 2 of 2: adenylosuccinate lyase (EC 4.3.2.2). Genes: Pka01_66920 (A0A8J3PYS0)
  N(6)-(1,2-dicarboxyethyl)-AMP = fumarate + AMP [RHEA:16853]
  (2S)-2-[5-amino-1-(5-phospho-beta-D-ribosyl)imidazole-4-carboxamido]succinate = 5-amino-1-(5-phospho-beta-D-ribosyl)imidazole-4-carboxamide + fumarate [RHEA:23920]
